# Lipid metabolism > fatty acid biosynthesis > endoplasmic reticulum-localized fatty acid elongase (FAE) system > fatty acid elongation complex > 3-hydroxyacyl-CoA dehydratase (HCD)

Organism: Elaeis guineensis
Source: MapMan bin assignment (PLAZA 5.0)

Genes assigned to this bin (1):
- p5.00_sc00069_p0088

Identifier: 5.1.6.1.2
Parent bin: Lipid metabolism > fatty acid biosynthesis > endoplasmic reticulum-localized fatty acid elongase (FAE) system > fatty acid elongation complex
